Amino acids and related molecules in Andreprevotia chitinilytica DSM 18519
Subsystem of EMBL GEMs Andreprevotia chitinilytica DSM 18519, a genome-scale metabolic model of Andreprevotia chitinilytica DSM 18519. It holds 3 reactions and 3 genes.
The model file names no subsystems; reactions are grouped by the subsystem or pathway that their identifiers have in BiGG, VMH, KEGG or MetaCyc, so a group may be only a fragment of its pathway.

reaction | equation | compartment | EC | gene rule | PMID
Histidinol phosphate transaminase | L-Glutamate + 3-(Imidazol-4-yl)-2-oxopropyl phosphate → 2-Oxoglutarate + H+ + L-Histidinol phosphate | cytosol | 2.6.1.9 | WP_035056851.1 or WP_035059533.1 | -
L methionine S oxide reductase  trdrd | Reduced thioredoxin + L Methionine S oxide → H2O + L-Methionine + Oxidized thioredoxin | cytosol | 1.8.4.13, 1.8.4.14 | WP_035051546.1 | -
L methionine S oxide reductase  H2O2 | Hydrogen peroxide + L-Methionine → H2O + L Methionine S oxide | cytosol | - | WP_035051546.1 | -